Klebsiella aerogenes S33_CRE34
==============================

Carbohydrate-active enzymes of this genome, by CAZy family (locus or protein name [GenBank protein]).
Taxonomy ID: 548
Lineage: cellular organisms; Bacteria; Pseudomonadati; Pseudomonadota; Gammaproteobacteria; Enterobacterales; Enterobacteriaceae; Klebsiella
Glycoside Hydrolases (GH) in 76 proteins; GlycosylTransferases (GT) in 41 proteins; Polysaccharide Lyases (PL) in 1 proteins; Carbohydrate Esterases (CE) in 6 proteins; Carbohydrate-Binding Modules (CBM) in 14 proteins

GH1
  KHW00_08180 (AscB) [WBN62088.1]
  KHW00_13490 [WBN58245.1]
  KHW00_06960 [WBN61860.1]
  KHW00_17995 [WBN59058.1]
  KHW00_14450 [WBN58421.1]
  KHW00_05240 [WBN61553.1]
  KHW00_04050 (BglA) [WBN61329.1]
GH2
  KHW00_03070 (EbgA) [WBN61142.1]
  KHW00_13960 [WBN58332.1]
GH3
  KHW00_11030 [WBN62601.1]
  KHW00_16135 (NagZ) [WBN58718.1]
  KHW00_08220 (BglX) [WBN62096.1]
GH4
  KHW00_10880 [WBN62572.1]
  KHW00_00465 [WBN60649.1]
  KHW00_00100 [WBN60586.1]
  KHW00_23550 [WBN60076.1]
  KHW00_24210 [WBN60201.1]
GH5+CBM35
  KHW00_13485 [WBN58244.1]
GH8
  KHW00_01075 (BcsZ) [WBN60764.1]
GH13
  KHW00_09405 (AmyA) [WBN62302.1]
  KHW00_00845 [WBN60720.1]
  KHW00_23540 (TreC) [WBN60074.1]
  KHW00_13615 [WBN58266.1]
GH18
  KHW00_10715 [WBN62541.1]
GH18+CBM5
  KHW00_22245 [WBN59835.1]
  KHW00_19090 [WBN59248.1]
GH19
  KHW00_06880 [WBN61846.1]
GH19+CBM73
  KHW00_21310 [WBN59657.1]
GH20
  KHW00_23520 [WBN60070.1]
GH23
  KHW00_03665 (MltC) [WBN63018.1]
  KHW00_24430 [WBN63229.1]
  KHW00_22385 (SltY) [WBN59862.1]
  KHW00_06390 (MltF) [WBN63045.1]
  KHW00_10340 (EmtA) [WBN62472.1]
  KHW00_09980 [WBN62405.1]
GH23+CBM50+CBM50
  KHW00_21175 (MltD) [WBN59638.1]
GH24
  KHW00_11590 [WBN62694.1]
  KHW00_01135 [WBN60776.1]
  KHW00_25205 [WBN60374.1]
GH28
  KHW00_06945 [WBN61857.1]
GH31
  KHW00_00415 (YicI) [WBN60640.1]
  KHW00_17970 [WBN59053.1]
GH32
  KHW00_04650 [WBN63028.1]
  KHW00_17015 [WBN58875.1]
GH33
  KHW00_13860 [WBN58313.1]
GH36
  KHW00_02805 [WBN61093.1]
GH37
  KHW00_10350 [WBN62474.1]
  KHW00_01145 [WBN60778.1]
GH39
  KHW00_08555 [WBN63062.1]
GH43
  KHW00_21665 [WBN59723.1]
GH43+CBM91
  KHW00_11435 [WBN62668.1]
GH63
  KHW00_03045 (YgjK) [WBN61137.1]
GH73
  KHW00_16870 (FlgJ) [WBN58848.1]
GH77
  KHW00_01630 (MalQ) [WBN60871.1]
GH88
  KHW00_03565 [WBN61237.1]
GH102
  KHW00_04795 (MltA) [WBN61465.1]
GH103
  KHW00_05320 (MltB) [WBN61569.1]
GH104
  KHW00_06030 [WBN61696.1]
GH105
  KHW00_06935 [WBN61856.1]
  KHW00_09560 [WBN62329.1]
GH108
  KHW00_17110 [WBN58892.1]
  KHW00_22255 [WBN59837.1]
  KHW00_19685 [WBN59365.1]
GH154
  KHW00_03555 [WBN61235.1]
GH186
  KHW00_16340 (MdoG) [WBN58757.1]
  KHW00_12205 [WBN62810.1]
GHnc
  KHW00_26455 [WBN63258.1]
  KHW00_08960 [WBN62232.1]
  KHW00_00850 [WBN60721.1]
  KHW00_23190 [WBN60011.1]
  KHW00_11310 [WBN62644.1]
  KHW00_16180 (YceG) [WBN58726.1]
GT1
  KHW00_03595 (IroB) [WBN61243.1]
GT2
  KHW00_01360 [WBN60819.1]
  KHW00_00660 [WBN60686.1]
  KHW00_00715 [WBN60696.1]
  KHW00_21010 [WBN59607.1]
  KHW00_00640 [WBN60682.1]
  KHW00_01285 (ArnC) [WBN60804.1]
  KHW00_16335 (MdoH) [WBN58756.1]
  KHW00_24165 (PgaC) [WBN60192.1]
  KHW00_01065 (BcsA) [WBN60762.1]
GT4
  KHW00_08610 (WbdC) [WBN62168.1]
  KHW00_00670 [WBN60688.1]
  KHW00_08605 [WBN62167.1]
  KHW00_17250 [WBN58914.1]
  KHW00_08530 [WBN62153.1]
  KHW00_21020 [WBN59609.1]
  KHW00_08525 [WBN62152.1]
  KHW00_08550 [WBN62157.1]
  KHW00_00675 [WBN63004.1]
  KHW00_21015 [WBN59608.1]
GT4+GT4
  KHW00_08600 [WBN62166.1]
GT5
  KHW00_01590 (GlgA) [WBN60863.1]
GT9
  KHW00_00690 (RfaF) [WBN60691.1]
  KHW00_00685 (RfaC) [WBN60690.1]
  KHW00_00680 (RfaQ) [WBN60689.1]
GT19
  KHW00_21330 (LpxB) [WBN59661.1]
GT20
  KHW00_09545 (OtsA) [WBN62326.1]
GT26
  KHW00_25845 (RffM) [WBN60491.1]
GT28
  KHW00_21765 (MurG) [WBN59742.1]
GT30
  KHW00_00645 (WaaA) [WBN60683.1]
GT35
  KHW00_01595 (GlgP) [WBN60864.1]
  KHW00_01625 (MalP) [WBN60870.1]
GT51
  KHW00_01765 (MrcA) [WBN60898.1]
  KHW00_06525 (PbpC) [WBN61782.1]
  KHW00_21490 (MrcB) [WBN59691.1]
  KHW00_02480 (MtgA) [WBN61033.1]
GT56
  KHW00_25855 [WBN60493.1]
GT83
  KHW00_01300 (ArnT) [WBN60807.1]
GT119
  KHW00_21770 (FtsW) [WBN59743.1]
  KHW00_18880 (MrdB) [WBN59211.1]
GT120
  KHW00_25850 (WzyE) [WBN60492.1]
PL22
  KHW00_15535 [WBN58612.1]
CE4
  KHW00_13245 (PuuE) [WBN58204.1]
CE4+GH153
  KHW00_24160 (PgaB) [WBN60191.1]
CE8
  KHW00_18265 [WBN59110.1]
CE9
  KHW00_18720 (NagA) [WBN59188.1]
  KHW00_02820 (NagA) [WBN61096.1]
CE11
  KHW00_21735 (LpxC) [WBN59736.1]
CBM34+GH13
  KHW00_20570 (MalZ) [WBN63204.1]
CBM48+GH13
  KHW00_01575 (GlgB) [WBN60860.1]
  KHW00_01580 (GlgX) [WBN60861.1]
CBM50
  KHW00_09650 (MepM) [WBN62347.1]
  KHW00_05020 (NlpD) [WBN61509.1]
  KHW00_03535 (LysM) [WBN61231.1]
  KHW00_04140 [WBN61346.1]
CBMnc
  KHW00_15205 [WBN58554.1]